D-alanine biosynthesis in Mycobacterium simiae

Class: Amino-acid biosynthesis. Proteins placed by automatic annotation (unreviewed entries).

Sub-pathway: D-alanine from L-alanine
Step 1 of 1: alanine racemase (EC 5.1.1.1). Genes: B5M45_10805 (A0A1X0Y6K9), F0Q45_21980 (A0A5B1BL55)
  L-alanine = D-alanine [RHEA:20249]
